Organism: Populus trichocarpa
Source: MapMan bin assignment (PLAZA 5.0)

Genes assigned to this bin (10):
- LOC112324110 (shaggy-related protein kinase alpha)
- LOC18098332 (shaggy-related protein kinase kappa)
- LOC18098492 (shaggy-related protein kinase alpha)
- LOC18111150 (shaggy-related protein kinase kappa)
- LOC7460487 (shaggy-related protein kinase alpha)
- LOC7464890 (shaggy-related protein kinase theta)
- LOC7465223 (shaggy-related protein kinase alpha)
- LOC7472291 (shaggy-related protein kinase eta)
- LOC7476330 (shaggy-related protein kinase eta)
- LOC7494048 (shaggy-related protein kinase theta)

MapMan bin: Protein modification > phosphorylation > CMGC protein kinase superfamily > protein kinase (GSK)
Identifier: 18.4.3.4
Parent bin: Protein modification > phosphorylation > CMGC protein kinase superfamily
